Glycogen biosynthesis in Bifidobacterium dentium Bd1

Class: Glycan biosynthesis. Proteins placed by automatic annotation (unreviewed entries).

Member: glucose-1-phosphate adenylyltransferase (EC 2.7.7.27). Genes: glgC (BDP_1037, D2QA43)
  alpha-D-glucose 1-phosphate + ATP + H(+) = ADP-alpha-D-glucose + diphosphate [RHEA:12120]
Other members. Genes: glgB (BDP_0893, D2Q9R1)
